Pathway: Peptidoglycan biosynthesis - Pseudoprevotella muciniphila
KEGG pathway alq00550
Organism: Pseudoprevotella muciniphila (Prokaryotes > Bacteria > Bacteroidota > Pseudoprevotella)
Projected from a reference pathway through KEGG orthologs, so not all of it need apply to this organism.
Class: Metabolism > Glycan biosynthesis and metabolism

Peptidoglycan is a macromolecule made of long aminosugar strands cross-linked by short peptides. It forms the cell wall in bacteria surrounding the cytoplasmic membrane. The glycan strands are typically comprised of repeating N-acetylglucosamine (GlcNAc) and N-acetylmuramic acid (MurNAc) disaccharides. Each MurNAc is linked to a peptide of three to five amino acid residues. Disaccharide subunits are first assembled on the cytoplasmic side of the bacterial membrane on a polyisoprenoid anchor (lipid I and II). Polymerization of disaccharide subunits by transglycosylases and cross-linking of glycan strands by transpeptidases occur on the other side of the membrane. Bacterial cell wall biosynthesis inhibitors form a major class of antibiotics.

Reactions
UDP-N-acetyl-alpha-D-glucosamine => UDP-N-acetyl-3-(1-carboxyvinyl)-D-glucosamine. Phosphoenolpyruvate + UDP-N-acetyl-alpha-D-glucosamine <=> UDP-N-acetyl-3-(1-carboxyvinyl)-D-glucosamine + Orthophosphate (R00660, EC 2.5.1.7). Catalysed by UDP-N-acetylglucosamine 1-carboxyvinyltransferase: murA (C7Y71_001155).
UDP-N-acetyl-3-(1-carboxyvinyl)-D-glucosamine => UDP-N-acetylmuramate. UDP-N-acetylmuramate + NAD+ <=> UDP-N-acetyl-3-(1-carboxyvinyl)-D-glucosamine + NADH + H+ (R03191, EC 1.3.1.98). Catalysed by UDP-N-acetylmuramate dehydrogenase: C7Y71_002245.
UDP-N-acetylmuramate => UDP-N-acetylmuramoyl-L-alanine. ATP + UDP-N-acetylmuramate + L-Alanine <=> ADP + Orthophosphate + UDP-N-acetylmuramoyl-L-alanine (R03193, EC 6.3.2.8). Catalysed by UDP-N-acetylmuramate--alanine ligase: C7Y71_007605.
UDP-N-acetylmuramoyl-L-alanine => UDP-N-acetylmuramoyl-L-alanyl-D-glutamate. ATP + UDP-N-acetylmuramoyl-L-alanine + D-Glutamate <=> ADP + Orthophosphate + UDP-N-acetylmuramoyl-L-alanyl-D-glutamate (R02783, EC 6.3.2.9). Catalysed by UDP-N-acetylmuramoylalanine--D-glutamate ligase: murD (C7Y71_009300).
UDP-N-acetylmuramoyl-L-alanyl-gamma-D-glutamyl-L-lysine + D-Alanyl-D-alanine => UDPMurNAc(oyl-L-Ala-D-gamma-Glu-L-Lys-D-Ala-D-Ala). ATP + UDP-N-acetylmuramoyl-L-alanyl-gamma-D-glutamyl-L-lysine + D-Alanyl-D-alanine <=> ADP + Orthophosphate + UDPMurNAc(oyl-L-Ala-D-gamma-Glu-L-Lys-D-Ala-D-Ala) (R04573, EC 6.3.2.10). Catalysed by Alr-MurF fusion protein: C7Y71_003995; UDP-N-acetylmuramoyl-tripeptide--D-alanyl-D-alanine ligase: murF (C7Y71_010110).
UDPMurNAc(oyl-L-Ala-D-gamma-Glu-L-Lys-D-Ala-D-Ala) + di-trans,poly-cis-Undecaprenyl phosphate => MurAc(oyl-L-Ala-D-gamma-Glu-L-Lys-D-Ala-D-Ala)-diphospho-undecaprenol. UDPMurNAc(oyl-L-Ala-D-gamma-Glu-L-Lys-D-Ala-D-Ala) + di-trans,poly-cis-Undecaprenyl phosphate <=> UMP + MurAc(oyl-L-Ala-D-gamma-Glu-L-Lys-D-Ala-D-Ala)-diphospho-undecaprenol (R05629, EC 2.7.8.13). Catalysed by phospho-N-acetylmuramoyl-pentapeptide-transferase: C7Y71_009305.
MurAc(oyl-L-Ala-D-gamma-Glu-L-Lys-D-Ala-D-Ala)-diphospho-undecaprenol => Undecaprenyl-diphospho-N-acetylmuramoyl-(N-acetylglucosamine)-L-alanyl-gamma-D-glutamyl-L-lysyl-D-alanyl-D-alanine. MurAc(oyl-L-Ala-D-gamma-Glu-L-Lys-D-Ala-D-Ala)-diphospho-undecaprenol + UDP-N-acetyl-alpha-D-glucosamine <=> Undecaprenyl-diphospho-N-acetylmuramoyl-(N-acetylglucosamine)-L-alanyl-gamma-D-glutamyl-L-lysyl-D-alanyl-D-alanine + UDP (R05662, EC 2.4.1.227). Catalysed by UDP-N-acetylglucosamine--N-acetylmuramyl-(pentapeptide) pyrophosphoryl-undecaprenol N-acetylglucosamine transferase: murG (C7Y71_007610).
UDP-N-acetylmuramoyl-L-alanyl-D-glutamate => UDP-N-acetylmuramoyl-L-alanyl-gamma-D-glutamyl-meso-2,6-diaminopimelate. ATP + UDP-N-acetylmuramoyl-L-alanyl-D-glutamate + meso-2,6-Diaminoheptanedioate <=> ADP + Orthophosphate + UDP-N-acetylmuramoyl-L-alanyl-gamma-D-glutamyl-meso-2,6-diaminopimelate (R02788, EC 6.3.2.13). Catalysed by UDP-N-acetylmuramoyl-L-alanyl-D-glutamate--2,6-diaminopimelate ligase: C7Y71_009310.
UDP-N-acetylmuramoyl-L-alanyl-gamma-D-glutamyl-meso-2,6-diaminopimelate + D-Alanyl-D-alanine => UDP-N-acetylmuramoyl-L-alanyl-D-glutamyl-6-carboxy-L-lysyl-D-alanyl-D-alanine. ATP + UDP-N-acetylmuramoyl-L-alanyl-gamma-D-glutamyl-meso-2,6-diaminopimelate + D-Alanyl-D-alanine <=> ADP + Orthophosphate + UDP-N-acetylmuramoyl-L-alanyl-D-glutamyl-6-carboxy-L-lysyl-D-alanyl-D-alanine (R04617, EC 6.3.2.10). Catalysed by Alr-MurF fusion protein: C7Y71_003995; UDP-N-acetylmuramoyl-tripeptide--D-alanyl-D-alanine ligase: murF.
UDP-N-acetylmuramoyl-L-alanyl-D-glutamyl-6-carboxy-L-lysyl-D-alanyl-D-alanine + di-trans,poly-cis-Undecaprenyl phosphate => Undecaprenyl-diphospho-N-acetylmuramoyl-L-alanyl-D-glutamyl-meso-2,6-diaminopimeloyl-D-alanyl-D-alanine. UDP-N-acetylmuramoyl-L-alanyl-D-glutamyl-6-carboxy-L-lysyl-D-alanyl-D-alanine + di-trans,poly-cis-Undecaprenyl phosphate <=> UMP + Undecaprenyl-diphospho-N-acetylmuramoyl-L-alanyl-D-glutamyl-meso-2,6-diaminopimeloyl-D-alanyl-D-alanine (R05630, EC 2.7.8.13). Catalysed by phospho-N-acetylmuramoyl-pentapeptide-transferase: C7Y71_009305.
Undecaprenyl-diphospho-N-acetylmuramoyl-L-alanyl-D-glutamyl-meso-2,6-diaminopimeloyl-D-alanyl-D-alanine => Undecaprenyl-diphospho-N-acetylmuramoyl-(N-acetylglucosamine)-L-alanyl-D-glutamyl-meso-2,6-diaminopimeloyl-D-alanyl-D-alanine. Undecaprenyl-diphospho-N-acetylmuramoyl-L-alanyl-D-glutamyl-meso-2,6-diaminopimeloyl-D-alanyl-D-alanine + UDP-N-acetyl-alpha-D-glucosamine <=> Undecaprenyl-diphospho-N-acetylmuramoyl-(N-acetylglucosamine)-L-alanyl-D-glutamyl-meso-2,6-diaminopimeloyl-D-alanyl-D-alanine + UDP (R05032, EC 2.4.1.227). Catalysed by UDP-N-acetylglucosamine--N-acetylmuramyl-(pentapeptide) pyrophosphoryl-undecaprenol N-acetylglucosamine transferase: murG.
UDP-N-acetyl-3-(1-carboxyvinyl)-D-glucosamine => UDP-N-acetylmuramate. UDP-N-acetylmuramate + NADP+ <=> UDP-N-acetyl-3-(1-carboxyvinyl)-D-glucosamine + NADPH + H+ (R03192, EC 1.3.1.98). Catalysed by UDP-N-acetylmuramate dehydrogenase: C7Y71_002245.
D-Alanine <=> D-Alanyl-D-alanine. ATP + 2 D-Alanine <=> ADP + Orthophosphate + D-Alanyl-D-alanine (R01150, EC 6.3.2.4). Catalysed by D-alanine-D-alanine ligase: C7Y71_010430.
trans,trans-Farnesyl diphosphate => di-trans,poly-cis-Undecaprenyl diphosphate. trans,trans-Farnesyl diphosphate + 8 Isopentenyl diphosphate <=> di-trans,poly-cis-Undecaprenyl diphosphate + 8 Diphosphate (R06447, EC 2.5.1.31). Catalysed by undecaprenyl diphosphate synthase: C7Y71_007950.
di-trans,poly-cis-Undecaprenyl diphosphate => di-trans,poly-cis-Undecaprenyl phosphate. di-trans,poly-cis-Undecaprenyl diphosphate + H2O <=> di-trans,poly-cis-Undecaprenyl phosphate + Orthophosphate (R05627, EC 3.6.1.27). Catalysed by undecaprenyl-diphosphatase: C7Y71_007205; undecaprenyl-diphosphatase: C7Y71_005700.

Other genes on the map
C7Y71_003335: monofunctional biosynthetic peptidoglycan transglycosylase [K03814; EC 2.4.99.28]
C7Y71_003180: penicillin-binding protein [K05366; EC 2.4.99.28, 3.4.16.4]
C7Y71_011155: penicillin-binding protein [K05366; EC 2.4.99.28, 3.4.16.4]
C7Y71_009295: FtsW/RodA/SpoVE family cell cycle protein [K03588; EC 2.4.99.28]
C7Y71_005470: rod shape-determining protein RodA [K05837; EC 2.4.99.28]
mrdA (C7Y71_005465): penicillin-binding protein 2 [K05515; EC 3.4.16.4]
C7Y71_009315: PASTA domain-containing protein [K03587; EC 3.4.16.4]
C7Y71_005150: D-alanyl-D-alanine carboxypeptidase [K07258; EC 3.4.16.4]
dacB (C7Y71_007930): D-alanyl-D-alanine carboxypeptidase/D-alanyl-D-alanine-endopeptidase [K07259; EC 3.4.16.4, 3.4.21.-]
